AGORA2 Roseburia inulinivorans ERR1022293: Tyrosine metabolism
Organism: Roseburia inulinivorans ERR1022293
3 reactions and 5 genes.

1. prephenate dehydrogenase (PPND), EC 1.3.1.12
   NAD+ + Prephenate => 3-(4-hydroxyphenyl)pyruvate + CO2 + NADH  (cytosol)
   Genes: ERR1022293.contigs.RAST.CDS.2235

2. Tyrosine Transaminase (TYRTA), EC 2.6.1.1, 2.6.1.5, 2.6.1.57, 2.6.1.9
   2-Oxoglutarate + L-tyrosine <=> 3-(4-hydroxyphenyl)pyruvate + L-glutamate  (cytosol)
   Genes: (ERR1022293.contigs.RAST.CDS.2412 or ERR1022293.contigs.RAST.CDS.481) or ERR1022293.contigs.RAST.CDS.2412 or ((ERR1022293.contigs.RAST.CDS.2413 or ERR1022293.contigs.RAST.CDS.1096) and ERR1022293.contigs.RAST.CDS.1096)

3. PrephenateNADP+ oxidoreductase(decarboxylating) (PPND2), EC 1.3.1.13
   NADP+ + Prephenate => 3-(4-hydroxyphenyl)pyruvate + CO2 + NADPH  (cytosol)
   Genes: ERR1022293.contigs.RAST.CDS.2235